Chondroitin sulfate biosynthesis in Centropus bengalensis

Class: Glycan metabolism. Proteins placed by automatic annotation (unreviewed entries).

Member: protein xylosyltransferase (EC 2.4.2.26). Genes: Xylt1 (CENBEN_R04503, A0A852LAL4), Xylt2 (CENBEN_R08377, A0A852M119)
  L-seryl-[protein] + UDP-alpha-D-xylose = 3-O-(beta-D-xylosyl)-L-seryl-[protein] + UDP + H(+) [RHEA:50192]
